EMBL GEMs Mycobacterium palustre DSM 44572: genome-scale metabolic model of Mycobacterium palustre DSM 44572
Built automatically with CarveMe from the RefSeq genome (Machado et al. 2018, PMID 30192979).

The model has 1381 reactions, 1010 metabolites and 901 genes. Metabolites by compartment: cytosol 762, extracellular space 133, periplasm 115.
The model file names no subsystems; reactions are grouped by the subsystem or pathway that their identifiers have in BiGG, VMH, KEGG or MetaCyc, so a group may be only a fragment of its pathway.

Subsystems (reactions, genes):
- Exchange and demand reactions: 133, 0
- Cofactor and Prosthetic Group Biosynthesis: 124, 115
- Transport, Inner Membrane: 83, 27
- Alternate Carbon Metabolism: 82, 85
- Nucleotide Salvage Pathway: 78, 55
- Transport: 72, 50
- Glycerophospholipid metabolism: 68, 22
- Cell Envelope Biosynthesis: 60, 50
- Transport, Outer Membrane Porin: 51, 1
- Membrane Lipid Metabolism: 42, 39
- Arginine and proline metabolism: 35, 33
- Transport, extracellular: 35, 16
- Inorganic Ion Transport and Metabolism: 28, 20
- Oxidative Phosphorylation: 25, 52
- Glycolysis / Gluconeogenesis: 23, 31
- Purine and Pyrimidine Biosynthesis: 20, 25
- Tyrosine, Tryptophan, and Phenylalanine Metabolism: 20, 19
- Reactions with no subsystem: 18, 16
- Methionine Metabolism: 16, 13
- Valine, leucine, and isoleucine metabolism: 14, 14
- Citric Acid Cycle: 14, 20
- Pyruvate metabolism: 13, 19
- Threonine and Lysine Metabolism: 13, 17
- Fatty Acid Metabolism: 12, 10
- Membrane Metabolism: 11, 2
- Folate Metabolism: 11, 12
- Histidine metabolism: 10, 12
- Pentose phosphate pathway: 10, 13
- Transport, Outer Membrane: 9, 2
- Cysteine Metabolism: 9, 18
- Nitrogen metabolism: 9, 10
- Aromatic Compounds Degradation, B Ketoadipate pathway: 8, 11
- Vitamins and Cofactor Biosynthesis: 8, 5
- Redox Metabolism: 8, 12
- Anaplerotic Reactions: 8, 7
- Carbohydrates and related molecules: 7, 2
- Glycine and Serine Metabolism: 7, 10
- Phosphate and sulfur: 7, 1
- Alanine and Aspartate Metabolism: 6, 12
- Lysine metabolism: 6, 4
- Fatty acid activation: 6, 9
- Central Metabolism: 6, 7
- Lipids: 5, 6
- Sulfur metabolism: 5, 4
- Other Amino Acid Metabolism: 5, 5
- TCA cycle: 4, 4
- Methylglyoxal Metabolism: 4, 7
- Aromatic Compound degradation: 4, 2
- Polyprenyl Metabolism: 4, 1
- Glutamate metabolism: 4, 5
- Glycolysis: 3, 2
- Butanoate metabolism: 3, 5
- Fatty Acid Degradation: 3, 11
- Riboflavin metabolism: 3, 5
- Amino Acid Metabolism: 3, 5
- Starch and sucrose metabolism: 3, 3
- Aromatic Compounds Degradation, Toluene Pathway: 3, 4
- Putative Transporters: 3, 0
- Membrane bioenergetics: 3, 2
- Valine, leucine and isoleucine degradation: 3, 4
- Glyoxylate Metabolism: 3, 3
- Glyoxylate and dicarboxylate metabolism: 3, 6
- Energy Metabolism: 3, 4
- Propanoate metabolism: 2, 11
- Nucleotide Metabolism: 2, 2
- Purine synthesis: 2, 1
- Glycerolipid metabolism: 2, 4
- Purine metabolism: 2, 1
- Glycine, serine and threonine metabolism: 2, 3
- Alternate Carbon and Nitrogen source, Amines and Polyamines Metabolism: 2, 3
- Galactose metabolism: 2, 0
- Glucan Metabolism: 2, 2
- Calvin cycle/Pentose phosphate pathway: 2, 1
- Glutathione metabolism: 2, 1
- Channel-type facilitator: 2, 3
- Laminarine Metabolism: 2, 2
- Sugar Metabolism: 2, 2
- NAD Metabolism: 2, 1
- Biomass and maintenance functions: 2, 3
- Amino acids and related molecules: 2, 1
- Gluconeogenesis: 2, 4
- Phenylalanine metabolism: 2, 1
- Respiration: 2, 2
- Cofactor Metabolism: 2, 2
- Xylan Metabolism: 2, 1
- Benzoate degradation: 1, 4
- Urea cycle and metabolism of amino groups: 1, 1
- Aminosugars metabolism: 1, 1
- Transport of unknown mechanism: 1, 0
- Thiamine metabolism: 1, 1
- IMP Biosynthesis: 1, 3
- Murein Recycling: 1, 2
- Ubiquinone Biosynthesis: 1, 1
- Cellulose Metabolism: 1, 0
- Methanogenesis: 1, 3
- Pyrimidine metabolism: 1, 1
- Secondary transporters: 1, 0
- Folate biosynthesis: 1, 0
- UTP/CTP de novo Synthesis: 1, 1
- Methane metabolism: 1, 1
- Wood Ljungadhl Pathway: 1, 1
- Photosynthesis: 1, 0
- Respiratory chain: 1, 2
- One carbon pool by folate: 1, 1
- Tyrosine metabolism: 1, 2
- Terpenoid backbone biosynthesis: 1, 3
- Glycine, serine, alanine, and threonine metabolism: 1, 1
- Fructose and mannose metabolism: 1, 1
- Inositol phosphate metabolism: 1, 1
- 1 2 Propanediol Catabolism: 1, 1
- Inositol Metabolism: 1, 1
- Nicotinate and nicotinamide metabolism: 1, 1
- Other: 1, 0
- Nitrite metabolism: 1, 1
- CoA Biosynthesis: 1, 1
- Vitamin B6 metabolism: 1, 1
- Pyridoxine Metabolism: 1, 1
- Carbon fixation: 1, 2
- Nucleotides: 1, 2
- Oxidoreduction of electron transfer metabolites: 1, 1
- Cofactor and Prosthetic Group Metabolism: 1, 4
- Tryptophan metabolism: 1, 1
- UREA CYCLE: 1, 3

Biomass reaction Biomass reaction: 0.000215957 10-Formyltetrahydrofolate + 0.497466 L-Alanine + 0.000215957 S-Adenosyl-L-methionine + 0.286451 L-Arginine + 0.233442 L-Asparagine + 0.233442 L-Aspartate + 52.4155 ATP + 0.00504062 Calcium + 0.00504062 Chloride + 0.000557809 Coenzyme A + 9.68419e-05 Co2+ + 0.129292 CTP + 0.000686609 Cu2+ + 0.0886878 L-Cysteine + 0.0253397 DATP + 0.0261638 DCTP + 0.0261638 DGTP + 0.0253397 DTTP + 0.000215957 Flavin adenine dinucleotide oxidized + 0.00650293 Fe2+ + 0.00756142 Fe3+ + 0.254849 L-Glutamine + 0.254849 L-Glutamate + 0.59329 Glycine + 0.208303 GTP + 47.0666 H2O + 0.0917461 L-Histidine + 0.281354 L-Isoleucine + 0.189029 Potassium + 0.436303 L-Leucine + 0.332324 L-Lysine + 0.148832 L-Methionine + 0.00840103 Magnesium + 0.000215957 5,10-Methylenetetrahydrofolate + 0.000669178 Mn2+ + 9.68419e-05 Menaquinol 8 + 0.00177318 Nicotinamide adenine dinucleotide + 0.000432883 Nicotinamide adenine dinucleotide phosphate + 0.179414 L-Phenylalanine + 0.214074 L-Proline + 0.000215957 Pyridoxal 5'-phosphate + 0.000215957 Riboflavin + 0.208977 L-Serine + 0.004201 Sulfate + 0.000215957 5,6,7,8-Tetrahydrofolate + 0.000215957 Thiamine diphosphate + 0.245675 L-Threonine + 0.0550478 L-Tryptophan + 0.133541 L-Tyrosine + 0.0968419 Undecaprenyl-diphospho-N-acetylmuramoyl-(N-acetylglucosamine)-L-ala-D-glu-meso-2,6-diaminopimeloyl-D-ala-D-ala + 0.139553 UTP + 0.409798 L-Valine + 0.000330231 Zinc => 52.2462 ADP + 52.2462 H+ + 52.242 Phosphate + 0.749462 Diphosphate